Mismatch repair - Desulfurivibrio alkaliphilus
KEGG pathway dak03430
Organism: Desulfurivibrio alkaliphilus (Prokaryotes > Bacteria > Thermodesulfobacteriota > Desulfurivibrio)
Derived from the reference map by orthology, which does not show that the pathway is active here.
Class: Genetic Information Processing > Replication and repair

DNA mismatch repair (MMR) is a highly conserved biological pathway that plays a key role in maintaining genomic stability. MMR corrects DNA mismatches generated during DNA replication, thereby preventing mutations from becoming permanent in dividing cells. MMR also suppresses homologous recombination and was recently shown to play a role in DNA damage signaling. Defects in MMR are associated with genome-wide instability, predisposition to certain types of cancer including HNPCC, resistance to certain chemotherapeutic agents, and abnormalities in meiosis and sterility in mammalian systems. The Escherichia coli MMR pathway has been extensively studied and is well characterized. In E. coli, the mismatch-activated MutS-MutL-ATP complex licenses MutH to incise the nearest unmethylated GATC sequence. UvrD and an exonuclease generate a gap. This gap is filled by pol III and DNA ligase. The GATC sites are then methylated by Dam. Several human MMR proteins have been identified based on their homology to E. coli MMR proteins. These include human homologs of MutS and MutL. Although E. coli MutS and MutL proteins are homodimers, human MutS and MutL homologs are heterodimers. The role of hemimethylated dGATC sites as a signal for strand discrimination is not conserved from E. coli to human. Human MMR is presumed to be nick-directed in vivo, and is thought to discriminate daughter and template strands using a strand-specific nick.

## Genes
* DaAHT2_1891: DNA mismatch repair protein MutS [K03555]
* DaAHT2_1338: DNA mismatch repair protein MutL [K03572]
* DaAHT2_1270: UvrD/REP helicase [K03657; EC 5.6.2.4]
* DaAHT2_0719: exodeoxyribonuclease VII, large subunit [K03601; EC 3.1.11.6]
* DaAHT2_1031: exodeoxyribonuclease VII, small subunit [K03602; EC 3.1.11.6]
* DaAHT2_0800: single-stranded-DNA-specific exonuclease RecJ [K07462; EC 3.1.-.-]
* DaAHT2_0073: single-strand binding protein [K03111]
* DaAHT2_1400: DNA polymerase III, alpha subunit [K02337; EC 2.7.7.7]
* DaAHT2_2108: DNA polymerase III, beta subunit [K02338; EC 2.7.7.7]
* DaAHT2_1248: DNA polymerase III, subunits gamma and tau [K02343; EC 2.7.7.7]
* DaAHT2_2500: DNA polymerase III delta [K02340; EC 2.7.7.7]
* DaAHT2_1885: DNA polymerase III, delta prime subunit [K02341; EC 2.7.7.7]
* DaAHT2_0709: Exonuclease RNase T and DNA polymerase III [K02342; EC 2.7.7.7]
* DaAHT2_0955: DNA polymerase III, epsilon subunit [K02342; EC 2.7.7.7]
* DaAHT2_2447: DNA ligase, NAD-dependent [K01972; EC 6.5.1.2]
